Organism: Planococcus salinus. Proteins placed by automatic annotation (unreviewed entries).

Sub-pathway: D-glyceraldehyde 3-phosphate and acetaldehyde from 2-deoxy-alpha-D-ribose 1-phosphate
Step 2 of 2: deoxyribose-phosphate aldolase (EC 4.1.2.4). Genes: deoC (EEX84_01275, A0A3M8PBK2)
  2-deoxy-D-ribose 5-phosphate = D-glyceraldehyde 3-phosphate + acetaldehyde [RHEA:12821]

Pathway: 2-deoxy-D-ribose 1-phosphate degradation (carbohydrate degradation) in Planococcus salinus.
